Pathway: Chlorocyclohexane and chlorobenzene degradation - Thalassospira indica
KEGG pathway tii00361
Organism: Thalassospira indica (Prokaryotes > Bacteria > Alphaproteobacteria > Thalassospira)
Genes are placed on KEGG's reference pathway by orthology. The organism may not use every step.
Only part of this genome's gene assignments is listed here.
Class: Metabolism > Xenobiotics biodegradation and metabolism

[Reactions]
* Chloroacetic acid => Glycolate. Chloroacetic acid + H2O <=> Glycolate + Hydrochloric acid (R05287, EC 3.8.1.2). Catalysed by 2-haloacid dehalogenase: DY252_13145.
